Organism: Tychaedon coryphoeus. Proteins placed by automatic annotation (unreviewed entries).

Sub-pathway: thiamine diphosphate from thiamine
Step 1 of 1. Genes: Tpk1 (CERCOR_R02842, A0A851RA61)
  thiamine + UTP = thiamine diphosphate + UMP + H(+) [RHEA:79423]

Pathway: thiamine diphosphate biosynthesis (cofactor biosynthesis) in Tychaedon coryphoeus.
